Organism: Solanum tuberosum
Source: MapMan bin assignment (Mercator4 v7, UniTato)

Genes assigned to this bin (1):
- Soltu.DM.01G025590

MapMan bin: 7 > 13 > 4 > 3 > 1
Identifier: 7.13.4.3.1
Parent bin: 7 > 13 > 4 > 3
